UDP-alpha-D-xylose biosynthesis in Adhaeribacter soli

Class: Nucleotide-sugar biosynthesis. Proteins placed by automatic annotation (unreviewed entries).

Other members. Genes: F0P94_15990 (A0A5N1IL49)
